Glyoxylate and dicarboxylate metabolism in Lactococcus piscium MKFS47
Subsystem of EMBL GEMs Lactococcus piscium MKFS47, a genome-scale metabolic model of Lactococcus piscium MKFS47. It holds 3 reactions and 2 genes.
The model file names no subsystems; reactions are grouped by the subsystem or pathway that their identifiers have in BiGG, VMH, KEGG or MetaCyc, so a group may be only a fragment of its pathway.

1. Glycolate oxidase (GLYCTO1), EC 1.1.3.15
   Glycolate + O2 => Glyoxylate + Hydrogen peroxide  (cytosol)
   Genes: WP_047915331.1

2. Glyoxylate oxidase (GLXO1)
   Glyoxylate + H2O + NAD+ => 2 H+ + NADH + Oxalate  (cytosol)
   Genes: WP_047914925.1

3. Serine-glyoxilate aminotransferase (SPT_syn), EC 2.6.1.45
   Glyoxylate + L-Serine <=> Glycine + Hydroxypyruvate  (cytosol)